Protein lipoylation via endogenous pathway in Maritalea mobilis

Class: Protein modification. Proteins placed by automatic annotation (unreviewed entries).

Sub-pathway: protein N(6)-(lipoyl)lysine from octanoyl-[acyl-carrier-protein]
Step 1 of 2: lipoyl(octanoyl) transferase (EC 2.3.1.181). Genes: lipB (ATL17_0510, A0A4R6VR72)
  octanoyl-[ACP] + L-lysyl-[protein] = N(6)-octanoyl-L-lysyl-[protein] + holo-[ACP] + H(+) [RHEA:17665]
Step 2 of 2: lipoyl synthase (EC 2.8.1.8). Genes: lipA (ATL17_0322, A0A4R6VQM8)
  [[Fe-S] cluster scaffold protein carrying a second [4Fe-4S](2+) cluster] + N(6)-octanoyl-L-lysyl-[protein] + 2 oxidized [2Fe-2S]-[ferredoxin] + 2 S-adenosyl-L-methionine + 4 H(+) = [[Fe-S] cluster scaffold protein] + N(6)-[(R)-dihydrolipoyl]-L-lysyl-[protein] + 4 Fe(3+) + 2 hydrogen sulfide + 2 5'-deoxyadenosine + 2 L-methionine + 2 reduced [2Fe-2S]-[ferredoxin] [RHEA:16585]
